Purine metabolism in Mus musculus
Subsystem of Mouse-GEM, a genome-scale metabolic model of Mus musculus, version 2.1.0. It holds 110 reactions and 131 genes.

- H2O + 3-Adenosine Monophosphate → adenosine + Pi in the lysosome. 3'-Nucleotidase (AMP), Lysosomal (EC 3.1.3.2), encoded by Acp3 or Acp5 or Acp2.
- H2O2 + urate ⇌ alloxan + 2 H+ + urea in the nucleus. Peroxidase (EC 1.11.1.7), encoded by Mpo. PMID 10600166.
- ADP + H2O → AMP + H+ + Pi in the cytosol. ADP phosphohydrolase (EC 3.6.1.5, 3.6.1.6), encoded by Entpd2 or Entpd1 or Entpd3 or Cant1 or Entpd5 or Entpd8 or Entpd6. PMID 11278936.
- ATP → cAMP + PPi in the cytosol. ATP diphosphate-lyase (cyclizing (EC 4.6.1.1, 4.6.1.2), encoded by (Gucy1b1 and Gucy1a1) or Adcy2 or Adcy7 or Adcy4 or Adcy3 or Adcy10 or Adcy8 or Npr2 or Adcy9 or Adcy1 or Adcy5 or Adcy6. PMID 10966920, 15659711.
- cAMP + H2O → AMP + H+ in the cytosol. adenosine 3',5'-phosphate 5'-nucleotidohydrolase (EC 3.1.4.17), encoded by Pde4a or Pde8a or Pde6c or Pde4c or Pde10a or Pde8b or Pde4d or Pde1a or Pde1b or Pde11a or Pde6h or Pde3b or Pde1c or Pde7b or Pde3a or Pde4b or Pde6g or Pde2a or Pde7a. PMID 10441464, 11368177, 14604994, 17324123, 3007144.
- 2 ADP ⇌ AMP + ATP in the cytosol. ATP:AMP phosphotransferase (EC 2.7.4.3), encoded by Ak2 or Ak6 or Ak1 or Ak7 or Ak3 or Ak5 or Ak9 or Ak4 or Ak8 or Taf9. PMID 16798851, 1969292, 211388, 6182143, 6244157.
- 2 ADP ⇌ AMP + ATP in the mitochondria. ATP:AMP phosphotransferase (EC 2.7.4.3), encoded by Ak2 or Ak6 or Ak1 or Ak7 or Ak3 or Ak5 or Ak9 or Ak4 or Ak8 or Taf9. PMID 16798851, 1969292, 211388, 6182143, 6244157.
- AMP + H2O → adenosine + Pi in the cytosol. adenosine 5'-monophosphate phosphohydrolase (EC 3.1.3.5), encoded by Acp3 or Nt5c2 or Nt5c1a or Nt5c or Nt5e or Rbak or Nt5c1b. PMID 1550832.
- adenosine + ATP → ADP + AMP + H+ in the cytosol. ATP:adenosine 5'-phosphotransferase (EC 2.7.1.20, 2.7.1.74), encoded by Adk or Dck. PMID 132087, 3030413, 6315069.
- adenosine + H2O → inosine + NH3 in the cytosol. Adenosine aminohydrolase (EC 3.5.4.4), encoded by Ada. PMID 15016824.
- inosine + Pi ⇌ hypoxanthine + ribose-1-phosphate in the cytosol. inosine:phosphate alpha-D-ribosyltransferase (EC 2.4.2.1), encoded by Pnp or Pnp2. PMID 2301, 37803.
- hypoxanthine + PRPP → IMP + PPi in the cytosol. IMP:diphosphate phospho-D-ribosyltransferase (EC 2.4.2.8), encoded by Hprt1. PMID 16861950.
- FAICAR ⇌ H2O + IMP in the cytosol. IMP 1,2-hydrolase (decyclizing) (EC 3.5.4.10), encoded by Atic. PMID 8567683, 9332377.
- H2O + IMP + NAD+ → H+ + NADH + xanthosine-5-phosphate in the cytosol. IMP:NAD+ oxidoreductase (EC 1.1.1.205), encoded by Impdh1 or Impdh2. PMID 4371273.
- ATP + glutamine + H2O + xanthosine-5-phosphate → AMP + glutamate + GMP + 2 H+ + PPi in the cytosol. Xanthosine-5'-phosphate:L-glutamine amido-ligase (AMP-forming) (EC 6.3.5.2), encoded by Gmps. PMID 3436958, 6260205, 8089153.
- ADP + GDP ⇌ ATP + GMP in the cytosol. ATP:GMP phosphotransferase (EC 2.7.4.8), encoded by Guk1. PMID 8663313.
- GMP + H+ + NADPH → IMP + NADP+ + NH3 in the cytosol. inosine-5'-phosphate:NADP+ oxidoreductase (aminating) (EC 1.7.1.7), encoded by Gmpr2 or Gmpr. PMID 12009299, 12669231.
- aspartate + GTP + IMP → adenylosuccinate + GDP + 2 H+ + Pi in the cytosol. IMP:L-aspartate ligase (GDP-forming) (EC 6.3.4.4), encoded by Adss2 or Adss1. PMID 1592113.
- AMP + fumarate ⇌ adenylosuccinate in the cytosol. N6-(1,2-dicarboxyethyl)AMP AMP-lyase (fumarate-forming) (EC 4.3.2.2), encoded by Tnrc6b or Adsl. PMID 1872474.
- H2O + IMP → inosine + Pi in the cytosol. inosine 5'-monophosphate phosphohydrolase (EC 3.1.3.5), encoded by Acp3 or Nt5c2 or Nt5c1a or Nt5c or Nt5e or Rbak or Nt5c1b. PMID 11690631, 7999131.
- ATP + inosine → ADP + H+ + IMP in the cytosol. Insosine Kinase, no gene assigned.
- GMP + H2O → guanosine + Pi in the cytosol. guanosine 5'-monophosphate phosphohydrolase (EC 3.1.3.5), encoded by Acp3 or Nt5c2 or Nt5c1a or Nt5c3 or Nt5c or Nt5e or Nt5c3b or Nt5c1b. PMID 10899995.
- guanosine + Pi ⇌ guanine + ribose-1-phosphate in the cytosol. guanosine:phosphate alpha-D-ribosyltransferase (EC 2.4.2.15, 2.4.2.1), encoded by Pnp or Pnp2. PMID 2301, 37803.
- guanine + PRPP → GMP + PPi in the cytosol. GMP:diphosphate 5-phospho-alpha-D-ribosyltransferase (EC 2.4.2.8), encoded by Hprt1. PMID 15178494, 17081813, 7402756.
- guanine + H2O → NH3 + xanthine in the cytosol. Guanine aminohydrolase (EC 3.5.4.3), encoded by Gda. PMID 10348987, 14342518, 16742482, 4821397, 4822729, 950009.
- H2O + NAD+ + xanthine → H+ + NADH + urate in the cytosol. xanthine:NAD+ oxidoreductase (EC 1.17.1.4), encoded by Xdh. PMID 11246119, 12632927.
- urate → H+ + urate radical in the cytosol. glutathione transferase (urate) (EC 2.5.1.18), no gene assigned. PMID 8325534.
- H2O + urate radical ⇌ hydroxide + urate in the cytosol. urate radical hydrolysis, no gene assigned. PMID 8325534.
- H2O2 + urate ⇌ alloxan + 2 H+ + urea in the cytosol. peroxidase (urate) (EC 1.11.1.7), encoded by Prdx6 or Epx or Pxdn or Lpo. PMID 10600166.
- ascorbate + urate radical ⇌ monodehydroascorbate + urate in the cytosol. ascorbate to monodehydroascorbate conversion, no gene assigned. PMID 8325534.
- H2O + urate radical ⇌ hydroxyl radical + urate in the cytosol. urate radical hydrolysis, no gene assigned.
- H2O + O2 + urate ⇌ 5-hydroxyisourate + H2O2 in the cytosol. urate:oxygen oxidoreductase (EC 1.7.3.3), no gene assigned.
- 5-hydroxyisourate + H2O → allantoin + CO2 in the cytosol. 5-hydroxyisourate decarboxylation, no gene assigned. PMID 8248161, 11342423.
- allantoin + H2O ⇌ allantoate + H+ in the cytosol. (S)-allantoin amidohydrolase (EC 3.5.2.5), no gene assigned. PMID 11342423, 8248161.
- allantoate + H2O → urea + ureidoglycolate in the cytosol. Allantoate amidinohydrolase (EC 3.5.3.4), encoded by Allc.
- H2O + O2 + xanthine → H2O2 + urate in the cytosol. Xanthine:oxygen oxidoreductase (EC 1.17.3.2), encoded by Xdh. PMID 16087479, 1643670, 16756494, 18600557, 8343533.
- Pi + xanthosine ⇌ ribose-1-phosphate + xanthine in the cytosol. xanthosine:orthophosphate ribosyltransferase (EC 2.4.2.1), encoded by Pnp or Pnp2. PMID 2301, 37803.
- PRPP + xanthine → PPi + xanthosine-5-phosphate in the cytosol. XMP:pyrophosphate phosphoribosyltransferase (EC 2.4.2.22), encoded by Hprt1.
- ATP + NH3 + xanthosine-5-phosphate → AMP + GMP + H+ + PPi in the cytosol. Xanthosine-5'-phosphate:ammonia ligase (AMP-forming) (EC 6.3.5.2), encoded by Gmps. PMID 6260205, 6698284, 7559506, 7706277, 8089153.
- H2O + xanthosine-5-phosphate → Pi + xanthosine in the cytosol. xanthosine 5'-phosphate phosphohydrolase (EC 3.1.3.5), encoded by Acp3 or Nt5c2 or Nt5c1a or Nt5c3 or Nt5e or Nt5c3b or Rbak or Nt5c1b. PMID 11690631, 17405878, 6284244, 7999131.
- 2-deoxy-D-ribose-1-phosphate + guanine ⇌ deoxyguanosine + Pi in the cytosol. Deoxyguanosine:orthophosphate ribosyltransferase (EC 2.4.2.1, 2.4.2.4), encoded by Pnp or Pnp2. PMID 2301, 37803.
- ATP + deoxyguanosine → ADP + dGMP + H+ in the cytosol. ATP:deoxyguanosine 5'-phosphotransferase (EC 2.7.1.113), encoded by Dguok. PMID 15748706.
- dGMP + H2O → deoxyguanosine + Pi in the cytosol. 2'-deoxyguanosine 5'-monophosphate phosphohydrolase (EC 3.1.3.5), encoded by Acp3 or Nt5c2 or Nt5c1a or Nt5c3 or Nt5c or Nt5e or Nt5c3b or Rbak or Nt5c1b. PMID 11690631, 17405878, 6284244, 7999131.
- ADP + dGDP ⇌ ATP + dGMP in the cytosol. ATP:dGMP phosphotransferase (EC 2.7.4.8), encoded by Guk1. PMID 164875, 211390, 3024975, 4307347, 5552394.
- H2O + hypoxanthine + NAD+ → H+ + NADH + xanthine in the cytosol. hypoxanthine:NAD+ oxidoreductase (EC 1.17.1.4), encoded by Xdh. PMID 2713424, 8248161.
- H2O + hypoxanthine + O2 → H2O2 + xanthine in the cytosol. Hypoxanthine:oxygen oxidoreductase (EC 1.17.3.2), encoded by Xdh. PMID 11993848, 1643670, 3010873, 8343533.
- 2-deoxy-D-ribose-1-phosphate + hypoxanthine ⇌ deoxyinosine + Pi in the cytosol. Deoxyinosine:orthophosphate ribosyltransferase (EC 2.4.2.1, 2.4.2.4), encoded by Pnp or Pnp2. PMID 2301, 37803.
- adenosine + GTP → AMP + GDP + H+ in the cytosol. Adenosine Kinase, no gene assigned. PMID 16816105, 17403938.
- adenosine + dGTP → AMP + dGDP + H+ in the cytosol. Adenosine Kinase, no gene assigned. PMID 16816105, 17403938.
- ADP + dGTP ⇌ ATP + dGDP in the cytosol. ATP:dGDP phosphotransferase (EC 2.7.4.6), encoded by Nme3 or Nme4 or Nme7 or Nme6 or Nme1 or Nme2. PMID 11768308, 2546816, 2832402.
- dGDP + H+ + PEP → dGTP + pyruvate in the cytosol. dGTP:pyruvate 2-O-phosphotransferase (EC 2.7.1.40), encoded by Pkm or Pklr. PMID 1009117, 7154942.
- ADP + GTP ⇌ ATP + GDP in the cytosol. ATP:GDP phosphotransferase (EC 2.7.4.6), encoded by Nme3 or Nme4 or Nme7 or Nme6 or Nme1 or Nme2. PMID 11768308.
- ADP + GTP ⇌ ATP + GDP in the mitochondria. ATP:GDP phosphotransferase (EC 2.7.4.6), encoded by Nme3 or Nme4 or Nme7 or Nme6 or Nme1 or Nme2. PMID 11768308.
- GTP → cGMP + PPi in the cytosol. GTP diphosphate-lyase (cyclizing (EC 4.6.1.1, 4.6.1.2), encoded by (Gucy1b1 and Gucy1a1) or Gucy2c or Adcy2 or Gucy2f or Adcy7 or Gucy2e or Adcy3 or Adcy10 or Gucy1a2 or Adcy8 or Npr2 or Npr1. PMID 11952099.
- cGMP + H2O → GMP + H+ in the cytosol. Guanosine 3',5'-cyclic phosphate 5'-nucleotidohydrolase (EC 3.1.4.17, 3.1.4.35), encoded by Pde8a or Pde6c or Pde10a or Pde8b or Pde4d or Pde1a or Pde1b or Pde11a or Pde6a or Pde6b or Pde5a or Pde6h or Pde3b or Pde1c or Pde9a or Pde7b or Pde3a or Pde6g or Pde2a. PMID 14604994.
- AMP + H2O → IMP + NH3 in the cytosol. AMP aminohydrolase (EC 3.5.4.17, 3.5.4.6), encoded by Ampd2 or Ampd1 or Ampd3. PMID 12482028, 7034783.
- AMP + H2O → adenosine + Pi in the extracellular. adenosine 5'-monophosphate phosphohydrolase (EC 3.1.3.5), encoded by Acp3 or Nt5c2 or Nt5c1a or Nt5c or Nt5e or Nt5c3b or Rbak or Nt5c1b or Nt5m. PMID 1550832.
- adenosine + H2O → inosine + NH3 in the extracellular. Adenosine aminohydrolase (EC 3.5.4.4), encoded by Ada. PMID 15016824.
- AMP + H2O → adenosine + Pi in the mitochondria. adenosine 5'-monophosphate phosphohydrolase (EC 3.1.3.5), encoded by Acp3 or Nt5c2 or Nt5c1a or Nt5e or Nt5c3b or Rbak or Nt5c1b. PMID 1550832.
- adenine + PRPP → AMP + PPi in the cytosol. AMP:diphosphate phospho-D-ribosyltransferase (EC 2.4.2.7), encoded by Aprt. PMID 6778226, 692402.
- adenine + PRPP → AMP + PPi in the extracellular. AMP:diphosphate phospho-D-ribosyltransferase (EC 2.4.2.7), encoded by Aprt. PMID 6778226, 692402.
- GDP + H2O → GMP + H+ + Pi in the extracellular. GDP phosphohydrolase (EC 3.6.1.5, 3.6.1.6, 3.6.1.42), encoded by Entpd2 or Entpd1 or Entpd3 or Cant1 or Entpd5 or Entpd8 or Entpd4 or Entpd6. PMID 8529670.
- GMP + H2O → guanosine + Pi in the extracellular. guanosine 5'-monophosphate phosphohydrolase (EC 3.1.3.5), encoded by Acp3 or Nt5c2 or Nt5c1a or Nt5c3 or Nt5e or Nt5c3b or Rbak or Nt5c1b or Nt5m. PMID 10899995.
- ADP + GDP ⇌ ATP + GMP in the mitochondria. ATP:GMP phosphotransferase (EC 2.7.4.8), encoded by Guk1. PMID 8663313.
- ADP + GMP + H+ → ATP + guanosine in the mitochondria. ATP:guanosine 5'-phosphotransferase (EC 2.7.1.73), no gene assigned.
- GTP + H2O → GMP + H+ + PPi in the cytosol. GTP diphosphohydrolase (diphosphate-forming) (EC 3.6.1.9, 3.6.1.8), no gene assigned. PMID 11278832, 4310599.
- GDP + H+ + PEP → GTP + pyruvate in the cytosol. GTP:pyruvate 2-O-phosphotransferase (EC 2.7.1.40), encoded by Pkm or Pklr. PMID 1009117, 7154942.
- H2O + ITP → H+ + IDP + Pi in the extracellular. ITP phosphohydrolase (EC 3.6.1.5), encoded by Entpd1 or Entpd3 or Entpd8. PMID 15652174, 16752921, 17095758.
- ADP + ITP ⇌ ATP + IDP in the cytosol. ATP:IDP phosphotransferase (EC 2.7.4.6), encoded by Nme3 or Nme4 or Nme6 or Nme1 or Nme2. PMID 11768308.
- glutamine + H2O + PRPP → 5-phosphoribosylamine + glutamate + PPi in the cytosol. phosphoribosyl pyrophosphate amidotransferase (glutamine) (EC 2.4.2.14), encoded by Ppat. PMID 447621, 8380692.
- 5-phosphoribosylamine + ATP + glycine → ADP + GAR + H+ + Pi in the cytosol. 5-Phospho-D-ribosylamine:glycine ligase (ADP-forming) (EC 6.3.4.13), encoded by Gart. PMID 8299947.
- ADP + dATP → ATP + dADP in the mitochondria. ATP:dADP phosphotransferase (EC 2.7.4.6), encoded by Nme3 or Nme4 or Nme7 or Nme6 or Nme1 or Nme2. PMID 11768308.
- glucose + ITP → glucose-6-phosphate + H+ + IDP in the cytosol. ITP:D-glucose 6-phosphotransferase (EC 2.7.1.1), encoded by Hkdc1 or Hk1 or Hk2 or Hk3. PMID 16906315, 7061426, 7150652, 8717435.
- fructose + ITP → fructose-6-phosphate + H+ + IDP in the cytosol. ITP:D-fructose 6-phosphotransferase (EC 2.7.1.1), encoded by Hkdc1 or Hk1 or Hk2 or Hk3. PMID 16906315, 7061426, 7150652, 8717435.
- ITP + mannose → H+ + IDP + mannose-6-phosphate in the cytosol. ITP:D-mannose 6-phosphotransferase (EC 2.7.1.1), encoded by Hkdc1 or Hk1 or Hk2 or Hk3. PMID 16906315, 7061426, 7150652, 8717435.
- glucosamine + ITP → glucosamine-6-phosphate + H+ + IDP in the cytosol. ITP:D-glucosamine 6-phosphotransferase (EC 2.7.1.1), encoded by Hk1 or Hk2. PMID 16906315, 7061426, 7150652, 8717435.
- ADP + dGTP → ATP + dGDP in the mitochondria. ATP:dGDP phosphotransferase (EC 2.7.4.6), encoded by Nme3 or Nme4 or Nme7 or Nme6 or Nme1 or Nme2. PMID 11768308, 2546816, 2832402.
- ATP + thioredoxin → dATP + H2O + oxidized thioredoxin in the cytosol. 2'-deoxyadenosine 5'-triphosphate:oxydized-thioredoxin 2'-oxidoreductase (EC 1.17.4.1), encoded by (Rrm2b and Txn2 and Rrm1 and Rrm2) or (Rrm2b and Txn1 and Rrm1 and Rrm2). PMID 6121703, 8074691.
- ADP + dATP ⇌ ATP + dADP in the cytosol. ATP:dADP phosphotransferase (EC 2.7.4.6), encoded by Nme3 or Nme4 or Nme6 or Nme1 or Nme2. PMID 11768308.
- dADP + H+ + PEP → dATP + pyruvate in the cytosol. dATP:pyruvate 2-O-phosphotransferase (EC 2.7.1.40), encoded by Pkm or Pklr. PMID 1009117, 7154942.
- dATP + glucose → dADP + glucose-6-phosphate + H+ in the cytosol. dATP:D-glucose 6-phosphotransferase (EC 2.7.1.1), encoded by Hkdc1 or Hk1 or Hk2 or Hk3. PMID 16906315, 7061426, 7150652, 8717435.
- ADP + dADP ⇌ ATP + dAMP in the cytosol. ATP:dAMP phosphotransferase (EC 2.7.4.11, 2.7.4.3), encoded by Ak2 or Ak6 or Ak1 or Ak7 or Ak3 or Ak5 or Ak9 or Ak4 or Ak8 or Acad9. PMID 11768308.
- dAMP + H2O → deoxyadenosine + Pi in the cytosol. 2'-deoxyadenosine 5'-monophosphate phosphohydrolase (EC 3.1.3.5), encoded by Acp3 or Nt5c2 or Nt5c1a or Nt5e or Nt5c3b or Rbak or Nt5c1b or Nt5m. PMID 11690631, 17405878, 6284244, 7999131.
- deoxyadenosine + H2O → deoxyinosine + NH3 in the cytosol. deoxyadenosine aminohydrolase (EC 3.5.4.4), encoded by Ada. PMID 12381379, 4625871, 9388.
- 2-deoxy-D-ribose-1-phosphate + adenine ⇌ deoxyadenosine + Pi in the cytosol. Deoxyadenosine:orthophosphate ribosyltransferase (EC 2.4.2.1, 2.4.2.4), encoded by Pnp or Pnp2. PMID 2301, 37803.
- dATP + fructose → dADP + fructose-6-phosphate + H+ in the cytosol. dATP:D-fructose 6-phosphotransferase (EC 2.7.1.1), encoded by Hkdc1 or Hk1 or Hk2 or Hk3. PMID 16906315, 7061426, 7150652, 8717435.
- dATP + mannose → dADP + H+ + mannose-6-phosphate in the cytosol. dATP:D-mannose 6-phosphotransferase (EC 2.7.1.1), encoded by Hkdc1 or Hk1 or Hk2 or Hk3. PMID 16906315, 7061426, 7150652, 8717435.
- dATP + glucosamine → dADP + glucosamine-6-phosphate + H+ in the cytosol. dATP:D-glucosamine 6-phosphotransferase (EC 2.7.1.1), encoded by Hkdc1 or Hk1 or Hk2. PMID 16906315, 7061426, 7150652, 8717435.
- ADP + thioredoxin → dADP + H2O + oxidized thioredoxin in the cytosol. 2'-deoxyadenosine 5'-diphosphate:oxidized-thioredoxin 2'-oxidoreductase (EC 1.17.4.1), encoded by (Rrm2b and Txn2 and Rrm1 and Rrm2) or (Rrm2b and Txn1 and Rrm1 and Rrm2). PMID 6121703, 8074691.
- GTP + thioredoxin → dGTP + H2O + oxidized thioredoxin in the cytosol. 2'-deoxyguanosine 5'-triphosphate:oxydized-thioredoxin 2'-oxidoreductase (EC 1.17.4.1), encoded by (Rrm2b and Txn2 and Rrm1 and Rrm2) or (Rrm2b and Txn1 and Rrm1 and Rrm2). PMID 6121703, 8074691.
- GDP + thioredoxin → dGDP + H2O + oxidized thioredoxin in the cytosol. 2'-deoxyguanosine 5'-diphosphate:oxidized-thioredoxin 2'-oxidoreductase (EC 1.17.4.1), encoded by (Rrm2b and Txn2 and Rrm1 and Rrm2) or (Rrm2b and Txn1 and Rrm1 and Rrm2). PMID 6121703, 8074691.
- CTP + thioredoxin → dCTP + H2O + oxidized thioredoxin in the cytosol. 2'-deoxyuridine 5'-triphosphate:oxydized-thioredoxin 2'-oxidoreductase (EC 1.17.4.1), encoded by (Rrm2b and Txn2 and Rrm1 and Rrm2) or (Rrm2b and Txn1 and Rrm1 and Rrm2). PMID 6121703, 8074691.
- thioredoxin + UTP → dUTP + H2O + oxidized thioredoxin in the cytosol. 2'-deoxyuridine 5'-triphosphate:oxydized-thioredoxin 2'-oxidoreductase (EC 1.17.4.1), encoded by (Rrm2b and Txn2 and Rrm1 and Rrm2) or (Rrm2b and Txn1 and Rrm1 and Rrm2). PMID 6121703, 8074691.
- CDP + thioredoxin → dCDP + H2O + oxidized thioredoxin in the cytosol. 2'-deoxycytidine diphosphate:oxidized-thioredoxin 2'-oxidoreductase (EC 1.17.4.1), encoded by (Rrm2b and Txn2 and Rrm1 and Rrm2) or (Rrm2b and Txn1 and Rrm1 and Rrm2). PMID 6121703, 8074691.
- thioredoxin + UDP → dUDP + H2O + oxidized thioredoxin in the cytosol. 2'-deoxyuridine 5'-diphosphate:oxidized-thioredoxin 2'-oxidoreductase (EC 1.17.4.1), encoded by (Rrm2b and Txn2 and Rrm1 and Rrm2) or (Rrm2b and Txn1 and Rrm1 and Rrm2). PMID 6121703, 8074691.
- 5-phosphoribosyl-4-carboxy-5-aminoimidazole + H+ ⇌ AIR + CO2 in the cytosol. 1-(5-phospho-D-ribosyl)-5-amino-4-imidazolecarboxylate carboxy-lyase (EC 4.1.1.21), encoded by Paics. PMID 4772278.
- ATP + glutamine + H2O + N-formyl-GAR → 5-phosphoribosylformylglycinamidine + ADP + glutamate + H+ + Pi in the cytosol. 5'-Phosphoribosylformylglycinamide:L-glutamine amido-ligase (ADP-forming) (EC 6.3.5.3), encoded by Pfas. PMID 6722784.
- 5-phosphoribosylformylglycinamidine + ATP → ADP + AIR + 2 H+ + Pi in the cytosol. 2-(Formamido)-N1-(5-phosphoribosyl)acetamidine cyclo-ligase (ADP-forming) (EC 6.3.3.1), encoded by Gart. PMID 4084560.
- 5-phosphoribosyl-4-carboxy-5-aminoimidazole + aspartate + ATP → ADP + H+ + Pi + SAICAR in the cytosol. 1-(5-Phosphoribosyl)-5-amino-4-carboxyimidazole:L-aspartate ligase (ADP-forming) (EC 6.3.2.6), encoded by Paics. PMID 17224163.
- AICAR + fumarate ⇌ SAICAR in the cytosol. 1-(5'-Phosphoribosyl)-5-amino-4-(N-succinocarboxamide)-imidazole AMP-lyase (EC 4.3.2.2), encoded by Adsl. PMID 1872474.
- 10-formyl-THF + AICAR ⇌ FAICAR + THF in the cytosol. phosphoribosylaminoimidazolecarboxamide formyltransferase (10-formyl-THF) (EC 2.1.2.3), encoded by Atic. PMID 11381136.
- GTP + uridine → GDP + H+ + UMP in the cytosol. GTP:uridine 5'-phosphotransferase (EC 2.7.1.48), encoded by Uck1 or Uck2 or Uckl1.
- H2O2 + urate ⇌ alloxan + 2 H+ + urea in the extracellular. peroxidase (urate) (EC 1.11.1.7), encoded by Epx or Pxdn or Lpo. PMID 10600166.
- ADP-ribose + H2O → AMP + 2 H+ + ribose-5-phosphate in the cytosol. ADP-ribose ribophosphohydrolase (EC 3.6.1.13, 3.6.1.53), encoded by Nudt5 or Adprm or Nudt9.
- FAD + H2O + hypoxanthine → FADH2 + xanthine in the peroxisome. Hypoxanthine:oxygen oxidoreductase (EC 1.17.3.2), encoded by Xdh.
- H2O + NAD+ + xanthine → H+ + NADH + urate in the peroxisome. xanthine:NAD+ oxidoreductase (EC 1.17.1.4), encoded by Xdh. PMID 11246119, 12632927.
- FAD + H2O + xanthine → FADH2 + urate in the peroxisome. Xanthine:oxygen oxidoreductase (EC 1.17.3.2), encoded by Xdh. PMID 16087479, 1643670, 16756494, 18600557, 8343533.
- adenine + H2O → hypoxanthine + NH3 in the cytosol. Adenine aminohydrolase, no gene assigned.
- H+ + 5-Hydroxy-2-oxo-4-ureido-2,5-dihydro-1H-imidazole-5-carboxylate → allantoin + CO2 in the cytosol. ureidoimidazoline (2-oxo-4-hydroxy-4-carboxy-5-) decarboxylase (EC 4.1.1.97), encoded by Urad. PMID 16462750.
- 5-hydroxyisourate + H2O → H+ + 5-Hydroxy-2-oxo-4-ureido-2,5-dihydro-1H-imidazole-5-carboxylate in the peroxisome. MAR15004 (EC 3.5.2.17), encoded by Urah. PMID 17085964.

Genes: Acp3, Acp5, Acp2, Mpo, Entpd2, Entpd1, Entpd3, Cant1, Entpd5, Entpd8, Entpd6, Gucy1b1, Gucy1a1, Adcy2, Adcy7, Adcy4, Adcy3, Adcy10, Adcy8, Npr2, Adcy9, Adcy1, Adcy5, Adcy6, Ak2, Ak6, Ak1, Ak7, Ak3, Ak5, Ak9, Ak4, Ak8, Taf9, Nt5c2, Nt5c1a, Nt5c, Nt5e, Rbak, Nt5c1b, Adk, Dck, Pde4a, Pde8a, Pde6c, Pde4c, Pde10a, Pde8b, Pde4d, Pde1a, Pde1b, Pde11a, Pde6h, Pde3b, Pde1c, Pde7b, Pde3a, Pde4b, Pde6g, Pde2a, Pde7a, Nme3, Nme4, Nme7, Nme6, Nme1, Nme2, Guk1, Gucy2c, Gucy2f, Gucy2e, Gucy1a2, Npr1, Atic, Impdh1, Impdh2, Adss2, Adss1, Gmps, Pde6a, Pde6b, Pde5a, Pde9a, Ampd2, Ampd1, Ampd3, Nt5c3b, Nt5m, Aprt, Entpd4, Pkm, Pklr, Ppat, Tnrc6b, Adsl, Hprt1, Gmpr2, Gmpr, Nt5c3, Acad9, Ada, Hkdc1, Hk1, Hk2, Hk3, Gda, Xdh, Pnp, Pnp2, Dguok, Rrm2b, Txn2, Rrm1, Rrm2, Txn1, Gart, Paics, Pfas, Uck1, Uck2, Uckl1, Allc, Prdx6, Epx, Pxdn, Lpo, Nudt5, Adprm, Nudt9, Urad, Urah